Protein ubiquitination in Maribacter ulvicola

Class: Protein modification. Proteins placed by automatic annotation (unreviewed entries).

Other members. Genes: SAMN05421797_105116 (A0A1N6XGP9)
